A KEGG organism pathway
Organism: Microbacterium phosphatis (Prokaryotes > Bacteria > Actinomycetota > Microbacterium)
Projected from a reference pathway through KEGG orthologs, so not all of it need apply to this organism.
Only part of this genome's gene assignments is listed here.

[Reactions]
Enzyme N6-(dihydrolipoyl)lysine => Enzyme N6-(lipoyl)lysine. Enzyme N6-(dihydrolipoyl)lysine + NAD+ <=> Enzyme N6-(lipoyl)lysine + NADH + H+ (R07618, EC 1.8.1.4). Catalysed by dihydrolipoyl dehydrogenase: lpdA (ACOKGD_05455), lpdA (ACOKGD_08445).

The pathway described above: Lysine degradation - Microbacterium phosphatis
KEGG pathway mphs00310
Class: Metabolism > Amino acid metabolism
